Purine and Pyrimidine Biosynthesis in Jeotgalibacillus soli Cunha et al 2012 P9
Subsystem of EMBL GEMs Jeotgalibacillus soli Cunha et al 2012 P9, a genome-scale metabolic model of Jeotgalibacillus soli Cunha et al 2012 P9. It holds 18 reactions and 20 genes.
The model file names no subsystems; reactions are grouped by the subsystem or pathway that their identifiers have in BiGG, VMH, KEGG or MetaCyc, so a group may be only a fragment of its pathway.

1. Adenylosuccinate synthase, EC 6.3.4.4
   L-Aspartate + GTP + IMP => N6-(1,2-Dicarboxyethyl)-AMP + GDP + 2 H+ + Phosphate  (cytosol)
   Genes: WP_041086309.1

2. Adenylsuccinate lyase, EC 4.3.2.2
   N6-(1,2-Dicarboxyethyl)-AMP <=> AMP + Fumarate  (cytosol)
   Genes: WP_041087741.1

3. Adenylosuccinate lyase, EC 4.3.2.2
   (S)-2-[5-Amino-1-(5-phospho-D-ribosyl)imidazole-4-carboxamido]succinate <=> 5-Amino-1-(5-Phospho-D-ribosyl)imidazole-4-carboxamide + Fumarate  (cytosol)
   Genes: WP_041087741.1

4. Phosphoribosylaminoimidazolecarboxamide formyltransferase, EC 2.1.2.3
   10-Formyltetrahydrofolate + 5-Amino-1-(5-Phospho-D-ribosyl)imidazole-4-carboxamide <=> 5-Formamido-1-(5-phospho-D-ribosyl)imidazole-4-carboxamide + 5,6,7,8-Tetrahydrofolate  (cytosol)
   Genes: WP_041087940.1

5. Phosphoribosylglycinamide formyltransferase, EC 2.1.2.2
   10-Formyltetrahydrofolate + N1-(5-Phospho-D-ribosyl)glycinamide <=> N2-Formyl-N1-(5-phospho-D-ribosyl)glycinamide + H+ + 5,6,7,8-Tetrahydrofolate  (cytosol)
   Genes: WP_041087754.1

6. Aspartate carbamoyltransferase, EC 2.1.3.2
   L-Aspartate + Carbamoyl phosphate => N-Carbamoyl-L-aspartate + H+ + Phosphate  (cytosol)
   Genes: WP_041088938.1

7. Dihydroorotase, EC 3.5.2.3
   (S)-Dihydroorotate + H2O <=> N-Carbamoyl-L-aspartate + H+  (cytosol)
   Genes: WP_041088940.1 or WP_084219638.1

8. CTP synthase (glutamine), EC 6.3.4.2
   ATP + L-Glutamine + H2O + UTP => ADP + CTP + L-Glutamate + 2 H+ + Phosphate  (cytosol)
   Genes: WP_041086961.1

9. Dihydoorotic acid dehydrogenase  irreversible, EC 1.3.99.11
   (S)-Dihydroorotate + O2 => Hydrogen peroxide + Orotate  (cytosol)
   Genes: WP_041088945.1 and WP_041088947.1

10. Orotate phosphoribosyltransferase, EC 2.4.2.10
   Orotidine 5'-phosphate + Diphosphate <=> Orotate + 5-Phospho-alpha-D-ribose 1-diphosphate  (cytosol)
   Genes: WP_041088951.1

11. Glutamine phosphoribosyldiphosphate amidotransferase, EC 2.4.2.14
   L-Glutamine + H2O + 5-Phospho-alpha-D-ribose 1-diphosphate => L-Glutamate + Diphosphate + 5-Phospho-beta-D-ribosylamine  (cytosol)
   Genes: WP_041087750.1

12. Phosphoribosylglycinamide synthase, EC 6.3.4.13
   ATP + Glycine + 5-Phospho-beta-D-ribosylamine <=> ADP + N1-(5-Phospho-D-ribosyl)glycinamide + H+ + Phosphate  (cytosol)
   Genes: WP_041087756.1

13. IMP dehydrogenase, EC 1.1.1.205
   H2O + IMP + NAD+ => H+ + NADH + Xanthosine 5'-phosphate  (cytosol)
   Genes: WP_041085254.1 or WP_041085990.1

14. GMP synthase, EC 6.3.5.2
   ATP + Ammonium + Xanthosine 5'-phosphate => AMP + GMP + 2 H+ + Diphosphate  (cytosol)
   Genes: WP_041085808.1

15. Guanylate kinase  GMPdATP, EC 2.7.4.8
   DATP + GMP <=> DADP + GDP  (cytosol)
   Genes: WP_041089912.1

16. GMP synthase, EC 6.3.5.2
   ATP + L-Glutamine + H2O + Xanthosine 5'-phosphate => AMP + L-Glutamate + GMP + 2 H+ + Diphosphate  (cytosol)
   Genes: WP_041085808.1 or WP_041086239.1

17. Orotidine-5'-phosphate decarboxylase, EC 4.1.1.23
   H+ + Orotidine 5'-phosphate => CO2 + UMP  (cytosol)
   Genes: WP_041088949.1

18. Phosphoribosylaminoimidazolesuccinocarboxamide synthase, EC 6.3.2.6
   5-amino-1-(5-phospho-D-ribosyl)imidazole-4-carboxylate + L-Aspartate + ATP => (S)-2-[5-Amino-1-(5-phospho-D-ribosyl)imidazole-4-carboxamido]succinate + ADP + H+ + Phosphate  (cytosol)
   Genes: WP_041087743.1

Genes: WP_041087741.1, WP_041086309.1, WP_041087940.1, WP_041088938.1, WP_041086961.1, WP_041088945.1, WP_041088947.1, WP_041088940.1, WP_084219638.1, WP_041087754.1, WP_041089912.1, WP_041087750.1, WP_041085808.1, WP_041086239.1, WP_041085254.1, WP_041085990.1, WP_041088949.1, WP_041088951.1, WP_041087756.1, WP_041087743.1